# Measles - Ornithorhynchus anatinus (platypus)
KEGG pathway oaa05162
Organism: Ornithorhynchus anatinus (platypus) (Eukaryotes > Animals > Mammals > Monotremata)
Projected from a reference pathway through KEGG orthologs, so not all of it need apply to this organism.
Class: Human Diseases > Infectious disease: viral

Interactions and regulation (reference wiring, genes placed by orthology)
RIGI activates 103169896 [MAVS].
103169896 [MAVS] activates TRAF3 and CHUK/IKBKB/IKBKG.
TRAF3 activates the complex of IKBKE + TBK1.
The complex of IKBKE + TBK1 activates IRF3 by phosphorylation.
IRF3 induces expression of IFNK group (IFNK, IFN1, IFN3, 114807941 [IFNA], 114807967 [IFNA]) and IFNB1.
CHUK/IKBKB/IKBKG activates NFKBIB/NFKBIA.
IFIH1 activates 103169896 [MAVS].
NFKB1/RELA/100081469 [NFKB1] induces expression of IFNK group and IFNB1.
TLR2/TLR4/100077705 [TLR4] activates MYD88.
MYD88 activates IRAK1/IRAK4/100088157 [IRAK4].
IRAK1/IRAK4/100088157 [IRAK4] activates TRAF6.
TRAF6 activates the complex of MAP3K7 + TAB2.
The complex of MAP3K7 + TAB2 activates CHUK/IKBKB/IKBKG by phosphorylation.
The complex of MAP3K7 + TAB2 indirectly activates MAPK9/MAPK8/MAPK10.
MAPK9/MAPK8/MAPK10 activates FOS.
FOS induces expression of 103165286 [IL1B], IL6 and IL12A/IL12B.
TLR7/TLR9 activates MYD88.
IRAK1/IRAK4/100088157 [IRAK4] activates IRF7.
IRF7 induces expression of IFNK group and IFNB1.
IFN1 group (IFNK, IFN1, IFN3, IFNB1, 114807941 [IFNA], 114807967 [IFNA]) activates IFNAR1/IFNAR2.
IFNAR1/IFNAR2 binds JAK1/TYK2.
JAK1/TYK2 activates STAT1/STAT2 by phosphorylation.
STAT1/STAT2 binds IRF9.
IRF9 induces expression of ADAR and EIF2AK2.
RACK1 binds IFNAR1/IFNAR2 and STAT1/STAT2.
TNFAIP3 inhibits TRAF6.
NFKB1/RELA/100081469 [NFKB1] induces expression of 103165286 [IL1B], IL6 and IL12A/IL12B.
EIF2AK2 phosphorylates EIF2S1.
FASLG activates FAS/100083180 [TNFRSF6].
FAS/100083180 [TNFRSF6] activates FADD.
FADD activates CASP8/100087835 [CASP8].
CASP8/100087835 [CASP8] activates CASP3 and BID.
BID activates BAX and BAK1.
RCHY1 inhibits TP53 by ubiquitination.
TRADD activates FADD.
BAD inhibits BCL2 and BCL2L1.
BCL2 inhibits BAX and BAK1.
100077443 [CYC] activates CASP9.
CASP9 activates CASP3.
APAF1 activates CASP9.
CDKN1B inhibits the complex of CCND1 group (CCND1, CCND2, CCND3, CCNE2, CCNE1) + CDK6/CDK2.
IL2RA/IL2RB/IL2RG binds JAK1/JAK3.
JAK1/JAK3 activates STAT3/STAT5B by phosphorylation.
CD28 indirectly activates PIK3R2 group (PIK3R2, PIK3R3, PIK3R5, PIK3R1, PIK3CA, PIK3CD, PIK3CG, PIK3CB, 100084726 [PIK3R1_2_3]).
PIK3R2 group activates Phosphatidylinositol-3,4,5-trisphosphate.
Phosphatidylinositol-3,4,5-trisphosphate activates AKT1/AKT3/AKT2.
AKT1/AKT3/AKT2 inhibits GSK3B by phosphorylation.
CBLB inhibits PIK3R2 group by ubiquitination.
103166193 [SLAMF1] inhibits and represses expression of IL12A/IL12B.

Genes
PIK3CA (100073788): phosphatidylinositol-4 [K00922; EC 2.7.1.153]
PIK3CD (100074273): phosphatidylinositol 4,5-bisphosphate 3-kinase catalytic subunit delta isoform isoform X1 [K00922; EC 2.7.1.153]
PIK3CG (100078046): phosphatidylinositol-4 [K00922; EC 2.7.1.153]
PIK3CB (100086270): phosphatidylinositol-4,5-bisphosphate 3-kinase, catalytic subunit beta [K00922; EC 2.7.1.153]
APAF1 (100073402): apoptotic peptidase activating factor 1 [K02084]
CDK6 (100091822): cyclin-dependent kinase 6-like [K02091; EC 2.7.11.22]
BAD (114810030): bcl2-associated agonist of cell death [K02158]
BAX (114814649): apoptosis regulator BAX isoform X1 [K02159]
BCL2 (114807635): apoptosis regulator Bcl-2 [K02161]
CASP3 (100087105): caspase-3-like [K02187; EC 3.4.22.56]
CDK2 (114814505): cyclin-dependent kinase 2 [K02206; EC 2.7.11.22]
FADD (100075638): protein FADD-like [K02373]
100081469: nuclear factor NF-kappa-B p105 subunit-like [K02580]
NFKB1 (100083819): nuclear factor NF-kappa-B p105 subunit-like [K02580]
NFKBIB (114812052): NF-kappa-B inhibitor beta [K02581]
PIK3R2 (100080187): phosphoinositide-3-kinase, regulatory subunit 2 (beta) [K02649]
PIK3R3 (100082075): phosphatidylinositol 3-kinase regulatory subunit gamma-like [K02649]
PIK3R5 (100084050): phosphoinositide 3-kinase regulatory subunit 5-like [K02649]
100084726: phosphatidylinositol 3-kinase regulatory subunit alpha-like [K02649]
PIK3R1 (103167126): phosphatidylinositol 3-kinase regulatory subunit alpha [K02649]
GSK3B (100092089): glycogen synthase kinase-3 beta-like [K03083; EC 2.7.11.26]
CSNK2A2 (100074583): casein kinase II subunit alpha'-like [K03097; EC 2.7.11.1]
CSNK2A1 (100079695): casein kinase II subunit alpha [K03097; EC 2.7.11.1]
100680805: casein kinase II subunit beta-like [K03115]
CSNK2B (114808033): casein kinase II subunit beta isoform X1 [K03115]
TRADD (100079508): tumor necrosis factor receptor type 1-associated DEATH domain protein-like [K03171]
TRAF3 (100075919): TNF receptor-associated factor 3 [K03174]
TRAF6 (100077058): TNF receptor-associated factor 6-like [K03175; EC 2.3.2.27]
EIF2S1 (100074113): eukaryotic translation initiation factor 2 subunit 1-like [K03237]
EIF3H (100077100): eukaryotic translation initiation factor 3 subunit H-like [K03247]
HSPA2 (100079663): heat shock-related 70 kDa protein 2-like [K03283]
HSPA8 (100080044): heat shock cognate 71 kDa protein-like [K03283]
100091897: heat shock 70 kDa protein 1-like [K03283]
114808021: LOW QUALITY PROTEIN: heat shock 70 kDa protein 1A-like [K03283]
FOS (100075021): proto-oncogene c-Fos-like [K04379]
FASLG (100081646): tumor necrosis factor ligand superfamily member 6-like [K04389]
100083180: tumor necrosis factor receptor superfamily member 6-like [K04390]
FAS (103165091): tumor necrosis factor receptor superfamily member 6 isoform X1 [K04390]
CASP8 (100082949): caspase-8-like [K04398; EC 3.4.22.61]
100087835: caspase-8-like [K04398; EC 3.4.22.61]
CASP9 (100092345): caspase-9-like [K04399; EC 3.4.22.62]
TAB2 (100074866): TGF-beta-activated kinase 1 and MAP3K7-binding protein 2-like [K04404]
MAP3K7 (100076229): mitogen-activated protein kinase kinase kinase 7 [K04427; EC 2.7.11.25]
MAPK9 (100073424): mitogen-activated protein kinase 9 [K04440; EC 2.7.11.24]
MAPK8 (100076033): mitogen-activated protein kinase 8 [K04440; EC 2.7.11.24]
MAPK10 (100082590): uncharacterized LOC100082590 [K04440; EC 2.7.11.24]
TP53 (100092821): cellular tumor antigen p53 [K04451]
AKT1 (100081473): RAC-alpha serine/threonine-protein kinase-like [K04456; EC 2.7.11.1]
AKT3 (100083320): RAC-gamma serine/threonine-protein kinase-like [K04456; EC 2.7.11.1]
AKT2 (100090267): RAC-beta serine/threonine-protein kinase isoform X2 [K04456; EC 2.7.11.1]
CHUK (100082351): conserved helix-loop-helix ubiquitous kinase [K04467; EC 2.7.11.10]
CCND1 (100075081): G1/S-specific cyclin-D1-like [K04503]
103165286: interleukin 1 beta [K04519]
BCL2L1 (107546921): bcl-2-like protein 1 [K04570]
STAT3 (100087932): signal transducer and activator of transcription 3 isoform X2 [K04692]
IRF9 (103165236): interferon regulatory factor 9 [K04693]
BID (100088569): uncharacterized LOC100088569 [K04726]
MYD88 (100077067): myeloid differentiation primary response protein MyD88-like [K04729]
IRAK1 (100077683): interleukin-1 receptor-associated kinase 1-like [K04730; EC 2.7.11.1]
100088157: interleukin-1 receptor-associated kinase 4-like [K04733; EC 2.7.11.1]
IRAK4 (100093279): interleukin-1 receptor-associated kinase 4-like [K04733; EC 2.7.11.1]
NFKBIA (100090081): NF-kappa-B inhibitor alpha-like [K04734]
RELA (100074633): transcription factor p65-like [K04735]
IL2RA (103165385): interleukin-2 receptor subunit alpha isoform X2 [K05068]
IL2RB (100092851): interleukin-2 receptor subunit beta-like [K05069]
IL2RG (114812802): cytokine receptor common subunit gamma [K05070]
IFNAR1 (100083477): interferon alpha/beta receptor 1-like [K05130]
IFNAR2 (103170687): interferon alpha/beta receptor 2 [K05131]
TLR7 (100084796): toll-like receptor 7 [K05404]
IL6 (100083298): interleukin-6-like [K05405]
IL12A (100086041): uncharacterized LOC100086041 [K05406]
TBK1 (100076520): TANK-binding kinase 1 [K05410; EC 2.7.11.10]
IRF3 (114814621): interferon regulatory factor 3 [K05411]
IFNK (100075136): type I interferon 2 [K05414]
IFN1 (100075287): type I interferon 1 [K05414]
IFN3 (100075323): type I interferon 3 [K05414]
114807941: interferon alpha [K05414]
114807967: interferon alpha [K05414]
IFNB1 (100082925): type I interferon 6 [K05415]
IL12B (100074930): interleukin-12 subunit beta-like [K05425]
MSN (100089510): moesin [K05763]
100090811: T-cell surface glycoprotein CD3 delta chain [K06450]
CD3E (103164647): T-cell surface glycoprotein CD3 epsilon chain [K06451]
CD3G (100090795): T-cell surface glycoprotein CD3 gamma chain-like [K06452]
CD28 (100082570): T-cell-specific surface glycoprotein CD28-like [K06470]
103166193: signaling lymphocytic activation molecule family member 1 [K06536]
CDKN1B (100090228): cyclin-dependent kinase inhibitor 1B [K06624]
CCNE2 (100075784): cyclin E2 [K06626]
CCNE1 (100087197): G1/S-specific cyclin-E1 isoform X1 [K06626]
IKBKB (100078925): inhibitor of kappa light polypeptide gene enhancer in B-cells, kinase beta [K07209; EC 2.7.11.10]
IKBKG (100073613): NF-kappa-B essential modulator-like [K07210]
IKBKE (100077063): inhibitor of kappa light polypeptide gene enhancer in B-cells, kinase epsilon [K07211; EC 2.7.11.10]
RAB9A (100082267): Ras-related protein Rab-9A [K07899]
RAB9B (100080944): Ras-related protein Rab-9B [K07900]
100077443: cytochrome c-like [K08738]
IRF7 (103167211): interferon regulatory factor 7 [K09447]
RCHY1 (100079678): RING finger and CHY zinc finger domain-containing protein 1-like [K10144; EC 2.3.2.27]
TP73 (100077274): tumor protein p73-like [K10148]
CCND2 (100088940): G1/S-specific cyclin-D2-like [K10151]
CCND3 (100088334): G1/S-specific cyclin-D3 [K10152]
TLR2 (100081248): toll-like receptor 2-like [K10159]
100077705: toll-like receptor 4-like [K10160]
TLR4 (114811053): toll-like receptor 4 [K10160]
TLR9 (100074558): toll-like receptor 9-like [K10161]
100078139: T-cell receptor beta chain T17T-22-like [K10785]
100681399: T-cell receptor beta chain T17T-22-like [K10785]
JAK1 (100082981): tyrosine-protein kinase JAK1 isoform X1 [K11217; EC 2.7.10.2]
JAK3 (100085612): tyrosine-protein kinase JAK3 [K11218; EC 2.7.10.2]
TYK2 (100681576): LOW QUALITY PROTEIN: non-receptor tyrosine-protein kinase TYK2 [K11219; EC 2.7.10.2]
STAT1 (100087266): signal transducer and activator of transcription 1-like [K11220]
STAT2 (100087549): signal transducer and activator of transcription 2-like [K11221]
STAT5B (100092915): LOW QUALITY PROTEIN: signal transducer and activator of transcription 5B [K11224]
TNFAIP3 (100075332): tumor necrosis factor, alpha-induced protein 3 [K11859; EC 3.4.19.12]
RIGI (100078060): DEAD (Asp-Glu-Ala-Asp) box polypeptide 58 [K12646; EC 5.6.2.6]
IFIH1 (100082294): interferon-induced helicase C domain-containing protein 1 [K12647; EC 5.6.2.6]
103169896: mitochondrial antiviral-signaling protein [K12648]
ADAR (103167888): double-stranded RNA-specific adenosine deaminase isoform X1 [K12968; EC 3.5.4.37]
BAK1 (114813317): bcl-2 homologous antagonist/killer isoform X1 [K14021]
RACK1 (100080420): receptor of activated protein C kinase 1 [K14753]
EIF2AK2 (100077821): interferon-induced [K16195; EC 2.7.11.1]
CBLB (100089052): Cbl proto-oncogene, E3 ubiquitin protein ligase B [K22517; EC 2.3.2.27]
